DTTP biosynthesis in Octadecabacter ascidiaceicola

Class: Pyrimidine metabolism. Proteins placed by automatic annotation (unreviewed entries).

Member: thymidylate synthase (FAD) (EC 2.1.1.148). Genes: thyX (OCA8868_01499, A0A238K3T0)
  dUMP + (6R)-5,10-methylene-5,6,7,8-tetrahydrofolate + NADPH + H(+) = dTMP + (6S)-5,6,7,8-tetrahydrofolate + NADP(+) [RHEA:29043]
